Organism: Mus musculus (translated from human by orthology)

Regulation collected from pathway and interaction resources:
- Binding partners, no direction known: Tfip11 [HINT, IntAct; PMID 34133714, 25416956, 31515488]

Target: Rrp7a
Identifier: Q9D1C9
Protein name: Ribosomal RNA-processing protein 7 homolog A